Organism: Eragrostis curvula
Source: MapMan bin assignment (PLAZA 5.0)

Biosynthesis (5):
EJB05_36521, EJB05_10068, EJB05_35346, EJB05_02834, EJB05_24398

MapMan bin: Cell wall organisation > pectin > rhamnogalacturonan II
Identifier: 21.3.3
Parent bin: Cell wall organisation > pectin
Child terms with annotated genes: Cell wall organisation > pectin > rhamnogalacturonan II > biosynthesis (5)
